Angiopoietin-like protein 8 regulatory pathway
Organism: Gallus gallus. WikiPathways WP3915.
This pathway was inferred from Homo sapiens pathway WP3915.gpml (WP3915_r140886) with a 88.0% conversion rate.
Classified as: angiopoietin signaling pathway; hepatocyte; regulatory pathway; insulin signaling pathway

The hepatic ANGPTL8 (Angiopoietin Like Protein 8) regulatory pathway represents an up-to-date curated interactive pathway for all of the interactions from the known regulators of ANGPTL8 and updated signaling events of insulin signaling in the liver. 

Proteins on this pathway have targeted assays available via the CPTAC Assay Portal.

Interactions (the order is not curated; it follows the arrows of the diagram):
1. PTPN1 inhibits INSR (KEGG Pathway hsa04910; PMID 8702689, 10692429, 8826975)
2. PTPN1 inhibits (IRS1, IRS2, IRS4) (KEGG Pathway hsa04910; PMID 8702689, 10692429, 8826975)
3. INSR leads to (SHC2, SHC3, SHC1) (KEGG Pathway hsa04910; PMID 11742412, 16493415)
4. INSR leads to (IRS1, IRS2, IRS4)
5. (SHC2, SHC3, SHC1) leads to (SOS1, SOS2, GRB2) (KEGG Pathway hsa04910)
6. (SOS1, SOS2, GRB2) leads to H-RAS (KEGG Pathway hsa04910)
7. H-RAS leads to RAF1 (KEGG Pathway hsa04910)
8. RAF1 leads to MEK/MAP kinases (MAP2K1, MAP3K7, MAPK14, MAPK3, MAP2K2, MAP3K2, MAP3K6, MAPK8, MAP4K1, MAP3K11, MAP4K3, MAPK10, MAP2K7, MAP3K4, MAP3K1, MAP3K12, MAPK4, MAPK11, MAP4K5, MAP4K4, MAP3K14, MAPK12, MAP2K5, MAP2K4, MAPK13, MAP3K5, MAPK9, MAPK7, MAP3K3, MAP3K9, MAP3K8, MAP2K6, MAP3K13, MAP4K2, MAP2K3, MAP3K10, MINK1) (KEGG Pathway hsa04910)
9. MEK/MAP kinases (MAP2K1, MAP3K7, MAPK14, MAPK3, MAP2K2, MAP3K2, MAP3K6, MAPK8, MAP4K1, MAP3K11, MAP4K3, MAPK10, MAP2K7, MAP3K4, MAP3K1, MAP3K12, MAPK4, MAPK11, MAP4K5, MAP4K4, MAP3K14, MAPK12, MAP2K5, MAP2K4, MAPK13, MAP3K5, MAPK9, MAPK7, MAP3K3, MAP3K9, MAP3K8, MAP2K6, MAP3K13, MAP4K2, MAP2K3, MAP3K10, MINK1) leads to ANGPTL8 (PMID 26569053)
10. MEK/MAP kinases (MAP2K1, MAP3K7, MAPK14, MAPK3, MAP2K2, MAP3K2, MAP3K6, MAPK8, MAP4K1, MAP3K11, MAP4K3, MAPK10, MAP2K7, MAP3K4, MAP3K1, MAP3K12, MAPK4, MAPK11, MAP4K5, MAP4K4, MAP3K14, MAPK12, MAP2K5, MAP2K4, MAPK13, MAP3K5, MAPK9, MAPK7, MAP3K3, MAP3K9, MAP3K8, MAP2K6, MAP3K13, MAP4K2, MAP2K3, MAP3K10, MINK1) leads to p90 Rsk kinases (RPS6KA5, RPS6KA6, RPS6KA4, RPS6KA1, RPS6KA2, RPS6KA3)
11. MEK/MAP kinases (MAP2K1, MAP3K7, MAPK14, MAPK3, MAP2K2, MAP3K2, MAP3K6, MAPK8, MAP4K1, MAP3K11, MAP4K3, MAPK10, MAP2K7, MAP3K4, MAP3K1, MAP3K12, MAPK4, MAPK11, MAP4K5, MAP4K4, MAP3K14, MAPK12, MAP2K5, MAP2K4, MAPK13, MAP3K5, MAPK9, MAPK7, MAP3K3, MAP3K9, MAP3K8, MAP2K6, MAP3K13, MAP4K2, MAP2K3, MAP3K10, MINK1) leads to [Cell growth differentiation] (KEGG Pathway hsa04910)
12. ANGPTL8 leads to AKT2 {pS473, pT308} (PMID 26387753)
13. ANGPTL8 inhibits LPL (PMID 23261442, 23150577, 22569073)
14. ANGPTL8 is converted to [Autophagy signaling] (Experimenst were conducted using Human liver cell lines; PMID 24262987)
15. ANGPTL8 leads to Erk signal transduction pathway (PMID 26569053)
16. ANGPTL8 leads to Pancreatic beta cell proliferation (PMID 25720603)
17. ANGPTL8 leads to [CD45+ hematopoietic- derived cell proliferation]
18. AKT2 {pS473, pT308} leads to (CAP1, CBL, FLOT1, FLOT2, CBLC, CBLB) (PMID 23802099, 11742412)
19. (CAP1, CBL, FLOT1, FLOT2, CBLC, CBLB) leads to (CRK, RAPGEF1) (PMID 11742412)
20. (CRK, RAPGEF1) leads to RHOQ (PMID 11742412)
21. RHOQ leads to (CIP42, EXOC7) (KEGG Pathway hsa04910; PMID 11742412)
22. (CIP42, EXOC7) leads to Transport of GLUT4 transporters to plasma membrane (PMID 11742412)
23. LPL is converted to [Triacylglyceride synthesis]
24. (IRS1, IRS2, IRS4) leads to (PIK3CD, PIK3C3, PIK3R3, PIK3R1, PIK3C2G, PIK3R2, PIK3CG, PIK3CB, PIK3R4, PIK3C2A, PIK3CA) (PI3K binds to tyrosine phosphorylated IRS and is activated)
25. (IRS1, IRS2, IRS4) leads to (SOS1, SOS2, GRB2) (KEGG Pathway hsa04910; PMID 16493415, 11742412)
26. PI(4,5)P2 leads to PI(3,4,5)P3 (catalysed by (PIK3CD, PIK3C3, PIK3R3, PIK3R1, PIK3C2G, PIK3R2, PIK3CG, PIK3CB, PIK3R4, PIK3C2A, PIK3CA); PMID 11282018)
27. Glucose leads to X-5-P (PMID 26490400)
28. Glucose leads to (G-6-P, F-2,6-P2) (catalysed by GCK; KEGG Pathway hsa04911; PMID 26490400)
29. X-5-P leads to PP2A (PMID 26490400)
30. PP2A leads to MLXIPL (PMID 26490400)
31. MLXIPL leads to ANGPTL8 (PMID 24852694)
32. (G-6-P, F-2,6-P2) leads to MLXIPL (PMID 26490400)
33. PDPK1 leads to PKB/Akt isoforms (AKT1 {pT308}, AKT2 {pT308}) (PIP3 recruit phosphoinositide-dependent kinase-1 (PDK1) and its substrate kinase Akt to the plasma membrane.PDK1 is believed to be consitutively active There is a broad consensus that PDK1 mediates the T308 phosphorylation of AKT which is independent of the other phosphorylation of Akt.; PMID 9094314, 9228007)
34. PKB/Akt isoforms (AKT1 {pT308}, AKT2 {pT308}) leads to PKB/Akt isoforms (AKT1 {pS473, pT308}, AKT2 {pS473, pT308}) (promoted by mTORC2 (MTOR:MAPKAP1 {p}:RICTOR:MLST8 complex); PMID 26235620)
35. PKB/Akt isoforms (AKT1 {pT308}, AKT2 {pT308}) inhibits (TSC2, TSC1) (PMID 23802099, 16244323)
36. PKB/Akt isoforms (AKT1 {pT308}, AKT2 {pT308}) leads to mTORC2 (MTOR:MAPKAP1 {p}:RICTOR:MLST8 complex) (promoted by mTORC2 (MAPKAP1:RICTOR:MTOR:MLST8 complex); PMID 26235620)
37. PKB/Akt isoforms (AKT1 {pS473, pT308}, AKT2 {pS473, pT308}) inhibits (TSC2, TSC1)
38. PKB/Akt isoforms (AKT1 {pS473, pT308}, AKT2 {pS473, pT308}) inhibits (FOXO1, FOXO3A) (PMID 23802099, 16916938)
39. PKB/Akt isoforms (AKT1 {pS473, pT308}, AKT2 {pS473, pT308}) inhibits (GSK3A, GSK3B) (KEGG Pathway hsa04910")
40. (TSC2, TSC1) inhibits RHEB
41. RHEB leads to mTORC1 (RPTOR:MLST8:MTOR complex)
42. mTORC1 (RPTOR:MLST8:MTOR complex) inhibits EIF4EBP1
43. mTORC1 (RPTOR:MLST8:MTOR complex) is converted to p70 S6 kinases (RPS6KB2, RPS6KB1)
44. EIF4EBP1 inhibits EIF4E
45. EIF4E leads to [Protein synthesis and translation regulation]
46. p70 S6 kinases (RPS6KB2, RPS6KB1) inhibits (IRS1, IRS2, IRS4) (PMID 19683471)
47. p70 S6 kinases (RPS6KB2, RPS6KB1) leads to [Protein synthesis and translation regulation]
48. p70 S6 kinases (RPS6KB2, RPS6KB1) leads to NR1H3:RXRA complex (PMID 20698033)
49. NR1H3:RXRA complex leads to MLXIPL (PMID 21453770)
50. NR1H3:RXRA complex leads to LXR target genes (SREBF1, SREBF2, [Transcription factors]) (WikiPathways WP1982; PMID 20698033)
51. NR1H3:RXRA complex leads to LXR target genes (ABCG8, FASN, ABCG5, CYP3A5, CYP7A1, CYP2B6, [Drug and steroid metabolism], [Multi-drug resistance], [Lipogenesis], SCD) (WikiPathways WP2882; PMID 21908933)
52. LXR target genes (SREBF1, SREBF2, [Transcription factors]) leads to ANGPTL8 (dashed line; SREBP1a and SREBP2 have been show to affect the positive regulation of ANGPTL8 in mice whereas SREBP1c has been reported for same in Humans.; PMID 26254015, 23150577)
53. LXR target genes (SREBF1, SREBF2, [Transcription factors]) inhibits NR1H3:RXRA complex (PMID 21310851)
54. LXR target genes (SREBF1, SREBF2, [Transcription factors]) leads to [SREBP pathway] (PMID 23516131)
55. (FOXO1, FOXO3A) leads to SESN3 (PMID 21440577, 20412774)
56. (FOXO1, FOXO3A) leads to RICTOR (PMID 20412774)
57. (FOXO1, FOXO3A) leads to INSR (PMID 17234883, 21440577)
58. (FOXO1, FOXO3A) leads to (FBP1, G6PC1, PCK1) (KEGG Pathway hsa04910)
59. SESN3 leads to Ampk isoforms (PRKAG3, PRKAA1, PRKAG2, PRKAG1, PRKAB2, PRKAB1, PRKAA2) (PMID 20412774, 21440577)
60. Ampk isoforms (PRKAG3, PRKAA1, PRKAG2, PRKAG1, PRKAB2, PRKAB1, PRKAA2) leads to [AMPK pathway]
61. Ampk isoforms (PRKAG3, PRKAA1, PRKAG2, PRKAG1, PRKAB2, PRKAB1, PRKAA2) leads to PPARalpha (PMID 26254015)
62. Ampk isoforms (PRKAG3, PRKAA1, PRKAG2, PRKAG1, PRKAB2, PRKAB1, PRKAA2) inhibits NR1H3:RXRA complex (PMID 20698033)
63. PPARalpha inhibits NR1H3:RXRA complex (PMID 26254015)
64. RICTOR leads to mTORC2 (MAPKAP1:RICTOR:MTOR:MLST8 complex) (PMID 20412774)
65. (FBP1, G6PC1, PCK1) leads to [Glycolysis-gluconeogenesis]
66. (GSK3A, GSK3B) inhibits GYS1 (KEGG Pathway hsa04910)
67. GYS1 leads to glycogen
68. glycogen leads to [Glycogenesis]
69. INSR + Glucose leads to ANGPTL8 (dashed line; PMID 26387753, 24379912)
70. (RXRA, THRA) leads to MLXIPL (PMID 21453770, 19324998)
71. Ampk isoforms leads to (TSC2, TSC1) (AMPK phosphorylates TSC2 to activate the complex and in turn inhibit mtorc1.; PMID 21440577)
72. SLC16A2 leads to T3 (KEGG Pathway hsa04919)
73. RXRA needs T3 (Experimenst were conducted using Human liver cell lines; PMID 24262987)
74. (THRB, RXRA) needs T3 (Experimenst were conducted using Human liver cell lines; PMID 24262987)
75. RXRA leads to ANGPTL8 (Experimenst were conducted using Human liver cell lines; PMID 24262987)
76. (THRB, RXRA) leads to MLXIPL (PMID 21453770, 19324998)
77. (THRB, RXRA) is converted to ANGPTL8 (Experimenst were conducted using Human liver cell lines; PMID 24262987)
78. amino acids leads to mTORC1 (RPTOR:MLST8:MTOR complex)
79. SLCO1C1 leads to T4 (KEGG Pathway hsa04919)
80. T4 leads to T3 (catalysed by DIO2; In humans 80 percent T3 is contributed via regulation from deiodinases especially DIO2.; The local thyroid hormone signaling is coupled with nutritional availaibility via insulin signaling.; KEGG Pathway hsa04919; PMID 26499800)
81. FOXO1 inhibits DIO2 (Foxo1 represses DIO2 during fasting.However the nutritional regulation of insulin signaling pathway leads to its derepression and turning on the conversion of T4 to T3.; A combination of animal and cell models were utilized to establish this link.The links has been reported to occur in metabolicacly responsive tisuues including Liver, Brown ADipose tissue and skeletal muscle.; PMID 26499800)
82. [Insulin signaling pathway] leads to (FOXO1, FOXO3A) (PMID 26499800)
83. [Insulin signaling pathway] leads to LXR target genes (SREBF1, SREBF2, [Transcription factors]) (PMID 23516131)

Also drawn, without a connecting line: INS; GLUT4; SLC2A1

Genes and proteins (123): PIK3CD, PIK3C3, PTPN1, IRS1, SLC2A1, FBP1, GYS1, RHEB, G6PC1, PIK3R3, PIK3R1, PCK1, IRS2, PIK3C2G, PIK3R2, INSR, RPS6KB2, SOS1, PIK3CG, IRS4, TSC2, PIK3CB, MAPKAP1, MLXIPL, GLUT4, TSC1, RPTOR, RPS6KB1, SREBF1, LPL, MLST8, GCK, RICTOR, INS, PIK3R4, H-RAS, NR1H3, SOS2, EXOC7, RAF1, SREBF2, MTOR, SESN3, GRB2, PIK3C2A, PIK3CA, DIO2, RXRA, THRA, THRB, SLC16A2, SLCO1C1, SHC2, SHC3, SHC1, GSK3A, GSK3B, PDPK1, AKT1, AKT2, EIF4E, EIF4EBP1, FOXO1, FOXO3A, CAP1, CBL, FLOT1, FLOT2, CRK, RAPGEF1, RHOQ, ABCG8, FASN, ABCG5, CYP3A5, CYP7A1, SCD, MAP2K1, MAP3K7, MAPK14, MAPK3, MAP2K2, RPS6KA5, MAP3K2, MAP3K6, MAPK8, MAP4K1, MAP4K3, MAPK10, RPS6KA6, MAP2K7, MAP3K4, MAP3K1, MAP3K12, MAPK4, MAPK11, MAP4K5, MAP4K4, MAP3K14, MAPK12, MAP2K5, MAP2K4, MAPK13, RPS6KA1, RPS6KA2, MAP3K5, RPS6KA3, MAPK9, MAPK7, MAP3K3, MAP3K9, MAP3K8, MAP2K6, MAP3K13, MAP2K3, CBLB, PRKAG3, PRKAA1, PRKAG2, PRKAG1, PRKAB2, PRKAB1, PRKAA2

Metabolites: PI(3,4,5)P3 (KEGG Compound C05981), X-5-P (KEGG Compound C00231), PI(4,5)P2 (KEGG Compound C04637), Glucose (KEGG Compound C00031), glycogen (KEGG Compound C00369), G-6-P (KEGG Compound C00092), amino acids (CHEBI:33709), F-2,6-P2 (KEGG Compound C00665), T3 (Chemspider 5707), T4 (HMDB0000248)

Linked pathways: AMPK pathway; CD45+ hematopoietic- derived cell proliferation; Glycolysis-gluconeogenesis; Insulin signaling pathway; Autophagy signaling; Glycogenesis; Triacylglyceride synthesis; Protein synthesis and translation regulation; SREBP pathway; Cell growth differentiation; Drug and steroid metabolism; Multi-drug resistance; Lipogenesis; Transcription factors
Diagram labels: Glucose uptake; Hepatocyte; Insulin receptor substrates; PI 3-kinase isoforms; T3 and T4 intracelullar uptake; Legend; Activation; Activation from within the pathway; Inhibition; Catalysis; Undefined mechanism
Notes on components:
- PI(3,4,5)P3: Phosphatidylinositol-3,4,5-trisphosphate(PIP3)
- PTPN1: PTPs catalyze the hydrolysis of the phosphate monoesters specifically on tyrosine residues. Members of the PTP family share a highly conserved catalytic motif, which is essential for the catalytic activity. PTPs are known to be signaling molecules that regulate a variety of cellular processes including cell growth, differentiation, mitotic cycle, and oncogenic transformation. This PTP has been shown to act as a negative regulator of insulin signaling by dephosphorylating the phosphotryosine residues of insulin receptor kinase
- ANGPTL8: synonyms: RIFL; TD26; PRO1185; PVPA599; C19orf80
- CYP7A1: is not affected in human
Literature for components:
- PTPN1: PMID 11282018
- [CD45+ hematopoietic- derived cell proliferation]: PMID 27410263
- MLXIPL: PMID 24852694
- RXRA: PMID 15610735, 11803135
- ABCG8: PMID 21908933
- FASN: PMID 15581595
- ABCG5: PMID 21908933
- CYP3A5: PMID 15581595
- CYP7A1: PMID 15581595
- CYP2B6: PMID 15581595
References:
- Stokoe D et al. (1997) Dual role of phosphatidylinositol-3,4,5-trisphosphate in the activation of protein kinase B. Science. PMID 9228007
- Tseng YH et al. (2014) Chromosome 19 open reading frame 80 is upregulated by thyroid hormone and modulates autophagy and lipid metabolism. Autophagy. PMID 24262987
- Wang Y et al. (2015) Transcriptional regulation of hepatic lipogenesis. Nat Rev Mol Cell Biol. PMID 26490400
- Hashimoto K et al. (2011) Crosstalk of thyroid hormone receptor and liver X receptor in lipid metabolism and beyond [Review]. Endocr J. PMID 21908933
- Xu RX et al. (2004) A structural basis for constitutive activity in the human CAR/RXRalpha heterodimer. Mol Cell. PMID 15610735
- Fu Z et al. (2014) Elevated circulating lipasin/betatrophin in human type 2 diabetes and obesity. Sci Rep. PMID 24852694
- Fu Z et al. (2013) Lipasin, thermoregulated in brown fat, is a novel but atypical member of the angiopoietin-like protein family. Biochem Biophys Res Commun. PMID 23261442
- Cai Y et al. (2002) The role of hepatocyte RXR alpha in xenobiotic-sensing nuclear receptor-mediated pathways. Eur J Pharm Sci. PMID 11803135
- . PMID 8826975
- Zhang Y et al. (2016) Angiopoietin-like protein 8 (betatrophin) is a stress-response protein that down-regulates expression of adipocyte triglyceride lipase. Biochim Biophys Acta. PMID 26569053
- Rong Guo X et al. (2016) ANGPTL8/betatrophin alleviates insulin resistance via the Akt-GSK3β or Akt-FoxO1 pathway in HepG2 cells. Exp Cell Res. PMID 26387753
- Taniguchi CM et al. (2006) Critical nodes in signalling pathways: insights into insulin action. Nat Rev Mol Cell Biol. PMID 16493415
- Yang YM et al. (2010) AMPK-associated signaling to bridge the gap between fuel metabolism and hepatocyte viability. World J Gastroenterol. PMID 20698033
- Guo S et al. (2006) The reciprocal stability of FOXO1 and IRS2 creates a regulatory circuit that controls insulin signaling. Mol Endocrinol. PMID 16916938
- Yang G et al. (2015) A Positive Feedback Loop between Akt and mTORC2 via SIN1 Phosphorylation. Cell Rep. PMID 26235620
- Daemen S et al. (2013) A pathway approach to investigate the function and regulation of SREBPs. Genes Nutr. PMID 23516131
- Calera MR et al. (2000) Dynamics of protein-tyrosine phosphatases in rat adipocytes. J Biol Chem. PMID 10692429
- Yellaturu CR et al. (2009) Insulin enhances post-translational processing of nascent SREBP-1c by promoting its phosphorylation and association with COPII vesicles. J Biol Chem. PMID 19158095
- Ou Z et al. (2011) MicroRNA hsa-miR-613 targets the human LXRα gene and mediates a feedback loop of LXRα autoregulation. Mol Endocrinol. PMID 21310851
- Kenner KA et al. (1996) Protein-tyrosine phosphatase 1B is a negative regulator of insulin- and insulin-like growth factor-I-stimulated signaling. J Biol Chem. PMID 8702689
- Lee J et al. (2015) AMP-activated protein kinase suppresses the expression of LXR/SREBP-1 signaling-induced ANGPTL8 in HepG2 cells. Mol Cell Endocrinol. PMID 26254015
- Poupeau A et al. (2011) Cross-regulation of hepatic glucose metabolism via ChREBP and nuclear receptors. Biochim Biophys Acta. PMID 21453770
- Tanti JF et al. (2009) Cellular mechanisms of insulin resistance: role of stress-regulated serine kinases and insulin receptor substrates (IRS) serine phosphorylation. Curr Opin Pharmacol. PMID 19683471
- Cox AR et al. (2016) Resolving Discrepant Findings on ANGPTL8 in β-Cell Proliferation: A Collaborative Approach to Resolving the Betatrophin Controversy. PLoS One. PMID 27410263
- Hashimoto K et al. (2009) Carbohydrate response element binding protein gene expression is positively regulated by thyroid hormone. Endocrinology. PMID 19324998
- Vadlakonda L et al. (2013) The Paradox of Akt-mTOR Interactions. Front Oncol. PMID 23802099
- Hay N (2011) Interplay between FOXO, TOR, and Akt. Biochim Biophys Acta. PMID 21440577
- Alessi DR et al. (1997) Characterization of a 3-phosphoinositide-dependent protein kinase which phosphorylates and activates protein kinase Balpha. Curr Biol. PMID 9094314
- Chen J et al. (2015) In vivo targeted delivery of ANGPTL8 gene for beta cell regeneration in rats. Diabetologia. PMID 25720603
- Kwiatkowski DJ et al. (2005) Tuberous sclerosis: a GAP at the crossroads of multiple signaling pathways. Hum Mol Genet. PMID 16244323
- Raghow R (2013) Betatrophin: A liver-derived hormone for the pancreatic β-cell proliferation. World J Diabetes. PMID 24379912
- Handschin C et al. (2005) Regulatory network of lipid-sensing nuclear receptors: roles for CAR, PXR, LXR, and FXR. Arch Biochem Biophys. PMID 15581595
- Ren G et al. (2012) Identification of RIFL, a novel adipocyte-enriched insulin target gene with a role in lipid metabolism. Am J Physiol Endocrinol Metab. PMID 22569073
- Saltiel AR et al. (2001) Insulin signalling and the regulation of glucose and lipid metabolism. Nature. PMID 11742412
- Marr MT 2nd et al. (2007) IRES-mediated functional coupling of transcription and translation amplifies insulin receptor feedback. Genes Dev. PMID 17234883
- Lartey LJ et al. (2015) Coupling between Nutrient Availability and Thyroid Hormone Activation . PMID 26499800
- Li Y et al. (2002) Induction of human liver X receptor alpha gene expression via an autoregulatory loop mechanism. Mol Endocrinol. PMID 11875109
- Bevan P (2001) Insulin signalling. J Cell Sci. PMID 11282018
- Owen JL et al. (2012) Insulin stimulation of SREBP-1c processing in transgenic rat hepatocytes requires p70 S6-kinase. Proc Natl Acad Sci U S A. PMID 22927400
- Chen CC et al. (2010) FoxOs inhibit mTORC1 and activate Akt by inducing the expression of Sestrin3 and Rictor. Dev Cell. PMID 20412774
- Krycer JR et al. (2010) The Akt-SREBP nexus: cell signaling meets lipid metabolism. Trends Endocrinol Metab. PMID 20117946
- Quagliarini F et al. (2012) Atypical angiopoietin-like protein that regulates ANGPTL3. Proc Natl Acad Sci U S A. PMID 23150577